# Dca51266 targets

Organism: Dianthus caryophyllus
Source: PlantRegMap
Method: promoter scan with the factor's binding motif, no further support

Genes with the motif in their promoter (397):
Dca18707 Dca61081 Dca47318 Dca25720 Dca50952 Dca3788 Dca35384 Dca8299 Dca27094 Dca50751 Dca59464 Dca57434 Dca45440 Dca44749 Dca48408 Dca18406 Dca53134 Dca41023 Dca43161 Dca22488 Dca35 Dca14616 Dca49609 Dca37060 Dca58310
Dca61246 Dca39037 Dca46371 Dca60823 Dca31446 Dca55516 Dca34846 Dca23409 Dca57151 Dca40111 Dca51296 Dca16670 Dca4991 Dca48154 Dca48337 Dca14660 Dca12157 Dca27701 Dca37911 Dca28549 Dca56160 Dca55278 Dca36431 Dca57836 Dca17638
Dca54206 Dca58238 Dca26419 Dca55267 Dca23037 Dca50011 Dca14399 Dca2411 Dca45301 Dca3107 Dca56725 Dca14375 Dca38300 Dca51669 Dca18841 Dca14871 Dca6895 Dca9814 Dca17243 Dca7822 Dca39251 Dca20919 Dca38095 Dca36012 Dca51595
Dca57562 Dca37632 Dca12455 Dca6858 Dca54676 Dca31170 Dca32706 Dca12298 Dca47883 Dca52944 Dca3136 Dca23577 Dca18923 Dca32116 Dca18927 Dca12778 Dca44607 Dca3465 Dca9183 Dca28500 Dca31280 Dca28370 Dca44136 Dca8015 Dca14685
Dca16042 Dca32691 Dca6110 Dca29596 Dca50459 Dca12817 Dca38362 Dca45581 Dca46260 Dca3478 Dca46169 Dca38572 Dca39064 Dca60141 Dca26434 Dca60594 Dca56150 Dca30747 Dca24454 Dca9510 Dca15286 Dca13072 Dca58435 Dca7839 Dca44979
Dca14969 Dca61674 Dca52369 Dca58550 Dca45087 Dca38567 Dca54668 Dca47814 Dca55870 Dca39446 Dca47862 Dca9486 Dca17805 Dca56061 Dca23038 Dca16406 Dca57567 Dca61673 Dca13733 Dca53307 Dca27957 Dca14269 Dca50560 Dca29057 Dca23066
Dca38809 Dca9764 Dca11617 Dca15042 Dca40103 Dca23870 Dca16214 Dca31157 Dca51417 Dca57850 Dca33838 Dca45250 Dca50921 Dca7503 Dca23318 Dca59357 Dca40868 Dca517 Dca4353 Dca25598 Dca2638 Dca50012 Dca1869 Dca23968 Dca38992
Dca19223 Dca52774 Dca28723 Dca21899 Dca31604 Dca27480 Dca30731 Dca53067 Dca12946 Dca46461 Dca22179 Dca29734 Dca19635 Dca44003 Dca35199 Dca48012 Dca40955 Dca5971 Dca30863 Dca51255 Dca26781 Dca53740 Dca771 Dca22660 Dca776
Dca19089 Dca25375 Dca23693 Dca18690 Dca50822 Dca61122 Dca59048 Dca2210 Dca40284 Dca40295 Dca40990 Dca28131 Dca5226 Dca24611 Dca12789 Dca53504 Dca967 Dca38793 Dca3608 Dca27123 Dca21687 Dca62545 Dca28550 Dca52952 Dca8902
Dca1970 Dca34047 Dca62009 Dca56889 Dca46023 Dca9105 Dca50400 Dca409 Dca27014 Dca26207 Dca34432 Dca6454 Dca54294 Dca31283 Dca25978 Dca49396 Dca53351 Dca2574 Dca33978 Dca31696 Dca47243 Dca19118 Dca43193 Dca57700 Dca31068
Dca60330 Dca61260 Dca58762 Dca18362 Dca24734 Dca54686 Dca17270 Dca40122 Dca17179 Dca54901 Dca47922 Dca31002 Dca22370 Dca14351 Dca1326 Dca46167 Dca35770 Dca29183 Dca39912 Dca15825 Dca23737 Dca34048 Dca14515 Dca11645 Dca56736
Dca48668 Dca21793 Dca5994 Dca30102 Dca48212 Dca55073 Dca53621 Dca15344 Dca39999 Dca2921 Dca62358 Dca41864 Dca43768 Dca57831 Dca60683 Dca20813 Dca16580 Dca29097 Dca27948 Dca31802 Dca59077 Dca735 Dca11415 Dca34515 Dca8125
Dca28932 Dca21405 Dca29926 Dca40415 Dca58276 Dca39254 Dca24812 Dca20907 Dca13799 Dca36232 Dca58685 Dca27015 Dca60077 Dca32180 Dca58519 Dca9786 Dca32349 Dca59002 Dca38764 Dca17106 Dca40235 Dca3874 Dca51262 Dca60476 Dca25147
Dca51985 Dca33772 Dca56616 Dca19796 Dca61697 Dca17942 Dca57728 Dca32759 Dca25203 Dca29049 Dca5193 Dca22980 Dca19694 Dca2604 Dca43844 Dca16536 Dca27789 Dca40671 Dca24563 Dca34636 Dca29189 Dca41293 Dca23356 Dca46161 Dca14019
Dca3273 Dca48821 Dca53348 Dca48964 Dca41976 Dca3158 Dca55018 Dca53413 Dca40991 Dca33252 Dca51209 Dca29040 Dca28137 Dca27807 Dca24376 Dca33173 Dca53326 Dca44978 Dca31817 Dca30748 Dca17357 Dca432 Dca30983 Dca62047 Dca22796
Dca35006 Dca35064 Dca11928 Dca38386 Dca33914 Dca35985 Dca7000 Dca2434 Dca40706 Dca21934 Dca9546 Dca47132 Dca12477 Dca17960 Dca43727 Dca44874 Dca53288 Dca14901 Dca39253 Dca16833 Dca52486 Dca20901
